Organism: Musa acuminata
Source: BananaCyc enzyme list, placed on PMN pathways by enzyme name (computationally predicted pathway/genome database)

Steps:
1. L-glutamate + L-cysteine + ATP => γ-L-glutamyl-L-cysteine + ADP + phosphate + H+ (EC 6.3.2.2)
   no enzyme is linked to this step in the database
2. glycine + γ-L-glutamyl-L-cysteine + ATP => glutathione + ADP + phosphate + H+ (EC 6.3.2.3)
   enzyme: glutathione synthetase, encoded by MA11_G17480, MA08_G32810

Genes (2): MA11_G17480, MA08_G32810

The pathway described above is: glutathione biosynthesis

Identifier: GLUTATHIONESYN-PWY
Pathway class: Reductant Biosynthesis
Part of: γ-glutamyl cycle
Evidence in the reference record: experimental

Summary (from the reference record of this pathway):
General background: The tripeptide thiol glutathione (GSH; L-γ-glutamyl-L-cysteinylglycine) is ubiquitous in the vast majority of organisms. It is considered the most abundant low-molecular weight plant thiol reaching concentrations up to 2-3 mM in the cytoplasm [PMID 11489184]. In plants glutathione is linked to many processes, particularly to such involved in protection against a variety of environmental stresses [PMID 1530873]. Glutathione is an antioxidant that counteracts reactive oxygen species thus reducing oxidative stress. It is recognized as a major player in detoxifying xenobiotics [PMID 16665956] by forming less reactive or storage conjugates catalyzed by GHS S-transferases [PMID 15012285]. Glutathione has also been reported to detoxify air pollutants such as ozone and sulfur dioxide [PMID 16668420]. GHS is discussed as important storage form of reduced sulfur regulating inter-organ sulfur allocation and its biosynthesis seems to be coupled with the sulfate assimilation pathway (see sulfate reduction II (assimilatory)) [PMID 12481075]. Moreover, glutathione appears to act as signaling compound and its homeostasis is crucial for various pathways involved in cellular defense and sulfur metabolism [PMID 11997376]. Another main function of glutathione is to dispose supra-optimal concentrations of heavy metals such as cadmium that might affect enzyme functions and metabolic networks in plants. As a precursor for phytochelatin, the principal metal-binding agent in plants, glutathione is considered a vital component for the detoxification of heavy metals [PMID 16594069] [PMID 11402187]. About the pathway: The biosynthesis of glutathione is universally catalyzed in all organisms by two enzymes, glutamate-cysteine ligase [PMID 7937837] [PMID 15180996] regarded as the rate-limiting step of the pathway [PMID 1112810] and glutathione synthetase [PMID 8612643] [PMID 8914526] [PMID 15302873]. Those two steps comprise the conversion of L- glutamate, L-cysteine, glycine and 2 ATP to glutathione. The regulation of the plant enzymes is unlike those reported from other eucaryotes. For the glutamate-cysteine ligase a conformational change has been observed as means to modify enzyme activities in response to redox conditions. That differs from mammalian enzymes that regulate activity through a regulatory subunit of the enzyme [PMID 15180996].
